A KEGG organism pathway
Organism: Arthrobacter alpinus A3 (Prokaryotes > Bacteria > Actinomycetota > Arthrobacter)
Projected from a reference pathway through KEGG orthologs, so not all of it need apply to this organism.

## Reactions
4-Methylcatechol => 2-Hydroxy-5-methyl-cis,cis-muconic semialdehyde. 4-Methylcatechol + Oxygen <=> 2-Hydroxy-5-methyl-cis,cis-muconic semialdehyde (R05295, EC 1.13.11.2). Catalysed by catechol 2,3-dioxygenase: MB46_09595.
2-Hydroxy-5-methyl-cis,cis-muconate <=> 2-Oxo-5-methyl-cis-muconate (R05389, EC 5.3.2.6). Catalysed by 4-oxalocrotonate tautomerase: MB46_04180.
2,3-Dihydroxytoluene => 2-Hydroxy-6-keto-2,4-heptadienoate. 2,3-Dihydroxytoluene + Oxygen <=> 2-Hydroxy-6-keto-2,4-heptadienoate (R04089, EC 1.13.11.2). Catalysed by catechol 2,3-dioxygenase: MB46_09595.

Name of this pathway: Xylene degradation - Arthrobacter alpinus A3
KEGG pathway arw00622
Class: Metabolism > Xenobiotics biodegradation and metabolism
